β-caryophyllene biosynthesis

Organism: Cannabis sativa Purple Kush
Source: Csativa_pkCyc enzyme list, placed on PMN pathways by enzyme name (computationally predicted pathway/genome database)

Steps:
1. (2E,6E)-farnesyl diphosphate => (-)-β-elemene + diphosphate (EC 4.2.3; RXN-8432)
   no enzyme is linked to this step in the database
2. (2E,6E)-farnesyl diphosphate => α-humulene + diphosphate (EC 4.2.3.104; RXN-8415)
   enzyme: alpha-humulene synthase, encoded by PK11845.1, PK07872.1, PK14474.1, PK11148.1, PK21708.1, PK07621.1, PK01251.1, PK28151.1
3. (2E,6E)-farnesyl diphosphate => (-)-β-caryophyllene + diphosphate (EC 4.2.3.57; RXN-8414)
   enzyme: alpha-humulene synthase, encoded by PK11845.1, PK07872.1, PK14474.1, PK11148.1, PK21708.1, PK07621.1, PK01251.1, PK28151.1
   follows step 1

Genes (8): PK11845.1, PK07872.1, PK14474.1, PK11148.1, PK21708.1, PK07621.1, PK01251.1, PK28151.1

Identifier: PWY-6275
Pathway class: Sesquiterpenoid Biosynthesis
Linked pathways: (2E,6E)-farnesyl diphosphate -> trans, trans-farnesyl diphosphate biosynthesis
Evidence in the reference record: experimental
References: PMID 18574142

Summary (from the reference record of this pathway):
beta-caryophyllene is bicyclic sesquiterpenoid found in the essential oils of Cannabis sativa, Clove and rosemary. The beta-caryophyllene is the first dietary cannabinoid approved by FDA. It selectively binds to the cannabinoid receptor type 1 (CB1) and (CB2). It is used in the treatment regimens of inflamation, pain, osteoporosis and atheroscelerosis [PMID 18574142]. (E)-BCP is identified as a functional nonpsychoactive CB2 receptor ligand in foodstuff and as a macrocyclic antiinflammatory cannabinoid in Cannabis [PMID 18574142]. As a component of clove oil extracted from syzigium, used in herbal medicine to treat pain, it is shown to posses aneasthetic activity [PMID 11482764]. Since it is extensively used as a fragrance chemical in food and cosmetics, its allergen potential was evaluated and shown that it rapidly oxidizes upon exposure to air and the caryophyllene oxide can be a mild skin allergen [PMID 16226832]. The enzyme that catalyzes the cyclization of FPP to form beta-caryophyllene has been characterized from a number of plant species included maize where it has been shown that this trait was lost and regained during cycles of domestication [PMID 18296628].
